# Methane metabolism - Kushneria konosiri
KEGG pathway kus00680
Organism: Kushneria konosiri (Prokaryotes > Bacteria > other Gammaproteobacteria > Kushneria)
Derived from the reference map by orthology, which does not show that the pathway is active here.
Class: Metabolism > Energy metabolism

Methane is metabolized principally by methanotrophs and methanogens in the global carbon cycle. Methanotrophs consume methane as the only source of carbon, while methanogens produce methane as a metabolic byproduct. Methylotrophs, which are microorganisms that can obtain energy for growth by oxidizing one-carbon compounds, such as methanol and methane, are situated between methanotrophs and methanogens. Methanogens can obtain energy for growth by converting a limited number of substrates to methane under anaerobic conditions. Three types of methanogenic pathways are known: CO2 to methane, methanol to methane, and acetate to methane. Methanogens use 2-mercaptoethanesulfonate (CoM; coenzyme M) as the terminal methyl carrier in methanogenesis and have four enzymes for CoM biosynthesis. Coenzyme B-Coenzyme M heterodisulfide reductase (Hdr), requiring for the final reaction steps of methanogenic pathway, is divided into two types: cytoplasmic HdrABC in most methanogens and membrane-bound HdrED in Methanosarcina species. In methanotrophs and methyltrophs methane is oxidized to form formaldehyde, which is at the diverging point for further oxidation to CO2 for energy source and assimilation for biosynthesis. There are three pathways that convert formaldehyde to C2 or C3 compounds: serine pathway, ribulose monophosphate pathway, and xylulose monophosphate pathway. The first two pathways are found in prokaryotes and the third is found in yeast. As a special case of methylotrophs, various amines can be used as carbon sources in trimethylamine metabolism.

Serine biosynthesis, glycerate-3P => serine (module M00020, complete in this genome):
Step 1: 3-Phospho-D-glycerate => 3-Phosphonooxypyruvate. 3-Phospho-D-glycerate + NAD+ <=> 3-Phosphonooxypyruvate + NADH + H+ (R01513, EC 1.1.1.95). Catalysed by D-3-phosphoglycerate dehydrogenase / 2-oxoglutarate reductase: B9G99_08755, B9G99_07140, B9G99_13575.
Step 2: 3-Phosphonooxypyruvate => O-Phospho-L-serine. O-Phospho-L-serine + 2-Oxoglutarate <=> 3-Phosphonooxypyruvate + L-Glutamate (R04173, EC 2.6.1.52). Catalysed by phosphoserine aminotransferase: B9G99_16060.
Step 3: O-Phospho-L-serine => L-Serine. O-Phospho-L-serine + H2O <=> L-Serine + Orthophosphate (R00582, EC 3.1.3.3). Catalysed by phosphoserine phosphatase: B9G99_01195.

Formaldehyde assimilation, serine pathway (module M00346, partly present):
Step 1: Glycine => L-Serine. 5,10-Methylenetetrahydrofolate + Glycine + H2O <=> Tetrahydrofolate + L-Serine (R00945, EC 2.1.2.1). Catalysed by glycine hydroxymethyltransferase: glyA (B9G99_01705), glyA (B9G99_08135), glyA (B9G99_06205).
Step 2: L-Serine => Hydroxypyruvate. L-Serine + Glyoxylate <=> Hydroxypyruvate + Glycine (R00588, EC 2.6.1.45). Catalysed by alanine-glyoxylate transaminase / serine-glyoxylate transaminase / serine-pyruvate transaminase: B9G99_03215.
Step 3: Hydroxypyruvate => D-Glycerate. D-Glycerate + NAD+ <=> Hydroxypyruvate + NADH + H+ (R01388, EC 1.1.1.29). Catalysed by glycerate dehydrogenase: B9G99_14880.
Step 4: D-Glycerate => 2-Phospho-D-glycerate. Reaction R08572. No gene is listed for this step.
Step 5: 2-Phospho-D-glycerate <=> Phosphoenolpyruvate. 2-Phospho-D-glycerate <=> Phosphoenolpyruvate + H2O (R00658, EC 4.2.1.11). Catalysed by enolase 1/2/3: B9G99_10925.
Step 6: Phosphoenolpyruvate => Oxaloacetate. Orthophosphate + Oxaloacetate <=> H2O + Phosphoenolpyruvate + CO2 (R00345, EC 4.1.1.31). Catalysed by phosphoenolpyruvate carboxylase: B9G99_14200.
Step 7: Oxaloacetate => (S)-Malate. Reaction R00342. No gene is listed for this step.
Step 8: (S)-Malate => L-Malyl-CoA. Reaction R01256. No gene is listed for this step.
Step 9: L-Malyl-CoA => Glyoxylate. Reaction R00473. No gene is listed for this step.
Step 10: Glyoxylate => Glycine. Reaction R00588 (B9G99_03215), as in step 2 of module M00346.

Further reactions:
  Acetate <=> Acetyl-CoA. ATP + Acetate + CoA <=> AMP + Diphosphate + Acetyl-CoA (R00235, EC 6.2.1.1). Catalysed by acetyl-CoA synthetase: B9G99_11615.
  Glycerone phosphate <=> D-Fructose 1,6-bisphosphate. D-Fructose 1,6-bisphosphate <=> Glycerone phosphate + D-Glyceraldehyde 3-phosphate (R01068, EC 4.1.2.13). Catalysed by fructose-bisphosphate aldolase, class I: B9G99_04395.
  D-Fructose 6-phosphate => D-Fructose 1,6-bisphosphate. ATP + D-Fructose 6-phosphate <=> ADP + D-Fructose 1,6-bisphosphate (R00756, EC 2.7.1.11). Catalysed by ATP-dependent phosphofructokinase / diphosphate-dependent phosphofructokinase: B9G99_13680.
  L-Serine => 5,10-Methylenetetrahydromethanopterin. L-Serine + 5,6,7,8-Tetrahydromethanopterin <=> 5,10-Methylenetetrahydromethanopterin + Glycine + H2O (R09099, EC 2.1.2.1). Catalysed by glycine hydroxymethyltransferase: glyA.
  2-Phospho-D-glycerate <=> 3-Phospho-D-glycerate (R01518, EC 5.4.2.12). Catalysed by 2,3-bisphosphoglycerate-independent phosphoglycerate mutase: B9G99_07025.
  Formate => CO2. Formate + NAD+ <=> H+ + CO2 + NADH (R00519, EC 1.17.1.9). Catalysed by formate dehydrogenase major subunit: B9G99_03970, B9G99_04265; formate dehydrogenase iron-sulfur subunit: B9G99_03965, B9G99_04260; formate dehydrogenase subunit delta: B9G99_03975; formate dehydrogenase subunit gamma: B9G99_03960, B9G99_04255.
  Pyruvate => Phosphoenolpyruvate. ATP + Pyruvate + H2O <=> AMP + Phosphoenolpyruvate + Orthophosphate (R00199, EC 2.7.9.2). Catalysed by pyruvate, water dikinase: B9G99_05220.
  Formaldehyde => Formate. Formaldehyde + NAD+ + H2O <=> Formate + NADH + H+ (R00604, EC 1.2.1.46). Catalysed by glutathione-independent formaldehyde dehydrogenase: B9G99_08130.
  S-(Hydroxymethyl)glutathione => S-Formylglutathione. S-(Hydroxymethyl)glutathione + NAD+ <=> S-Formylglutathione + NADH + H+ (R06983, EC 1.1.1.284). Catalysed by S-(hydroxymethyl)glutathione dehydrogenase / alcohol dehydrogenase: B9G99_07275, B9G99_01355.
  S-Formylglutathione => Formate. S-Formylglutathione + H2O <=> Formate + Glutathione (R00527, EC 3.1.2.12). Catalysed by S-formylglutathione hydrolase: B9G99_12060.

Modules complete in this genome:
  Serine biosynthesis, glycerate-3P => serine (M00020)
